Protein modification > cysteine disulfide formation > endoplasmic reticulum
Triticum turgidum, MapMan bin assignment (PLAZA 5.0)

Identifier: 18.12.1
Parent bin: Protein modification > cysteine disulfide formation
Child terms with annotated genes: Protein modification > cysteine disulfide formation > endoplasmic reticulum > protein disulfide isomerase (PDI-M) (2); Protein modification > cysteine disulfide formation > endoplasmic reticulum > protein disulfide isomerase (PDI-B) (3); Protein modification > cysteine disulfide formation > endoplasmic reticulum > protein disulfide isomerase (PDI-L) (7); Protein modification > cysteine disulfide formation > endoplasmic reticulum > protein disulfide isomerase (PDI-A) (5); Protein modification > cysteine disulfide formation > endoplasmic reticulum > protein disulfide isomerase (PDI-S) (2)

Protein modification > cysteine disulfide formation > endoplasmic reticulum > protein disulfide isomerase (PDI-M) (2):
TRITD5Av1G147260, TRITD5Bv1G136850

Protein modification > cysteine disulfide formation > endoplasmic reticulum > protein disulfide isomerase (PDI-B) (3):
TRITD6Bv1G136710, TRITD6Av1G139440, TRITD2Av1G185850

Protein modification > cysteine disulfide formation > endoplasmic reticulum > protein disulfide isomerase (PDI-L) (7):
Pdi, TRITD3Bv1G260190, TRITD4Bv1G037520, TRITD6Av1G000560, TRITD6Av1G000680, TRITD7Av1G036740, TRITD7Bv1G008640

Protein modification > cysteine disulfide formation > endoplasmic reticulum > protein disulfide isomerase (PDI-A) (5):
TRITD1Av1G039990, TRITD4Av1G050720, TRITD4Bv1G125370, TRITD5Av1G147260, TRITD5Bv1G136850

Protein modification > cysteine disulfide formation > endoplasmic reticulum > protein disulfide isomerase (PDI-S) (2):
TRITD1Av1G039990, TRITD1Bv1G052710
